Organism: Zea mays

Receptors in cell-cell communication lists:
- B4FMV3: listed by PlantPhoneDB; from orthologs
- B4FVZ9: listed by PlantPhoneDB; from orthologs

Ligand: A0A3L6DYK4